L-histidine degradation into L-glutamate in Zafaria cholistanensis

Class: Amino-acid degradation. Proteins placed by automatic annotation (unreviewed entries).

Sub-pathway: N-formimidoyl-L-glutamate from L-histidine
Step 1 of 3: histidine ammonia-lyase (EC 4.3.1.3). Genes: hutH (NCCP1664_11250, A0A5A7NS48)
  L-histidine = trans-urocanate + NH4(+) [RHEA:21232]
Step 2 of 3: urocanate hydratase (EC 4.2.1.49). Genes: hutU (NCCP1664_11230, A0A5A7NPZ4)
  4-imidazolone-5-propanoate = trans-urocanate + H2O [RHEA:13101]
Step 3 of 3: imidazolonepropionase (EC 3.5.2.7). Genes: hutI (NCCP1664_11200, A0A5A7NNX4)
  4-imidazolone-5-propanoate + H2O = N-formimidoyl-L-glutamate [RHEA:23660]
